phenolic malonylglucosides biosynthesis

Organism: Zea mays CML247
Source: MaizeGDB_E2P2_CML247 E2P2 pathway table (computationally predicted pathway/genome database)

Reaction steps:
1. 2-naphthol + UDP-α-D-glucose => 2-naphthol glucoside + UDP + H+ (EC 2.4.1.35; RXN-12696)
   enzyme: phenol beta-glucosyltransferase, encoded by Zm00023ab210230
2. 2-naphthol glucoside + malonyl-CoA => 2-naphthol 6'-O-malonylglucoside + coenzyme A (EC 2.3.1; RXN-12695)
   no enzyme is linked to this step in the database
3. 1-naphthol + UDP-α-D-glucose => 1-naphthol glucoside + UDP + H+ (EC 2.4.1.35; RXN-12698)
   no enzyme is linked to this step in the database
4. 1-naphthol glucoside + malonyl-CoA => 1-naphthol 6'-O-malonylglucoside + coenzyme A (EC 2.3.1; RXN-12697)
   no enzyme is linked to this step in the database
5. 4-methylumbelliferyl glucoside + malonyl-CoA => 4-methylumbelliferone 6'-O-malonylglucoside + coenzyme A (EC 2.3.1; RXN-12699)
   no enzyme is linked to this step in the database

Genes (1): Zm00023ab210230

Identifier: PWY-6930
Pathway class: Aromatic Compound Biosynthesis; Metabolic Clusters
Evidence in the reference record: experimental
References: PMID 15860007, 20626660

Summary (from the reference record of this pathway):
General Background Plants must confront many different dangerous xenobiotic compounds in their environments. Often, plant enzymes modify these compounds to change their reactivity and/or subcellular localization in order to render them less toxic [PMID 20626660]. Glycosylation, glutathione conjugation, sulfonylation, and other modifications have been observed in many plant species and their role in detoxification has been compared to xenobiotic modifications that take place in the liver [PMID 7894495]. Sometimes, multiple modifications may be introduced sequentially, such as the glycosylation followed by malonylation depicted in this pathway [PMID 6303788, 1832837, 20626660, 11598135]. About This Pathway Naphthols are phenolic xenobiotic compounds that may be encountered in the soil by plants. Studies on tobacco cultured cells indicate that naphthols are harmful. Not surprisingly, tobacco, as well as several other plant species, including Arabidopsis thaliana, Medicago truncatula, and Oryza sativa (rice) modify naphthols forming compounds such as 2-naphthol 6'-O-malonylglucoside [PMID 15860007, 20626660]. In this pathway, glucosyl moieties are first introduced by glucosyltransferases. When plants are grown in liquid media, glucosylated naphthols are excreted into the solution by some plant species, including Arabidopsis and tobacco [PMID 20626660]. However, malonyltransferases, such as two enzymes identified in Arabidopsis (PMaT1 and PMaT2) and one in tobacco can further modify the glucosylated naphthols to produce malonylated glucosides. In contrast to the glucosides, these doubly modified compounds appear to be retained within plants, presumably within the vacuole [PMID 20626660]. The compounds present in this pathway represent a subset of the products that can be formed by PMaT1 and PMaT2 in vitro. Further work will be required to understand the biologically relevant substrates of these enzymes and to gain a better understanding of how both glycosylation and subsequent malonylation of compounds contribute to plant defense against both xenobiotics and endogenously produced harmful compounds [PMID 20626660].
